# Phosphotransferase system (PTS) - Mycolicibacterium brumae
KEGG pathway mbrm02060
Organism: Mycolicibacterium brumae (Prokaryotes > Bacteria > Actinomycetota > Mycolicibacterium)
Projected from a reference pathway through KEGG orthologs, so not all of it need apply to this organism.
Only part of this genome's gene assignments is listed here.
Class: Environmental Information Processing > Membrane transport

## Interactions and regulation (reference wiring, genes placed by orthology)
Key: -> activation, -| inhibition, => induced expression, =| repressed expression, --- binding, -+- dissociation, ..> indirect effect, -/- lost interaction, ... state change.
L2Z93_002889 [fruK]/L2Z93_003677 [fruK] is linked to beta-D-Fructose 1,6-bisphosphate (relation type not given)

## Genes
L2Z93_002889: PfkB family carbohydrate kinase [K00882; EC 2.7.1.56]
L2Z93_003677: 1-phosphofructokinase family hexose kinase [K00882; EC 2.7.1.56]
